NAD Metabolism in Virgibacillus dakarensis Marseille P3469
Subsystem of EMBL GEMs Virgibacillus dakarensis Marseille P3469, a genome-scale metabolic model of Virgibacillus dakarensis Marseille P3469. It holds 5 reactions and 4 genes.
The model file names no subsystems; reactions are grouped by the subsystem or pathway that their identifiers have in BiGG, VMH, KEGG or MetaCyc, so a group may be only a fragment of its pathway.

- ATP + Deamino-NAD+ + L-Glutamine + H2O => AMP + L-Glutamate + H+ + NAD+ + Diphosphate in the cytosol. Nicotinate-mononucleotide adenylyltransferase (EC 6.3.5.1), encoded by WP_088051016.1.
- H2O + NMN => Phosphate + N Ribosylnicotinamide C11H15N2O5 in the cytosol. Nicotinamide ribonucleotide phosphohydrolase (EC 3.1.3.5), encoded by WP_088053088.1.
- Phosphate + N Ribosylnicotinamide C11H15N2O5 <=> H+ + Nicotinamide + Alpha-D-Ribose 1-phosphate in the cytosol. Purine nucleoside phosphorylase (EC 2.4.2.1), encoded by WP_088050523.1 or WP_088053122.1.
- H+ + Nicotinate + Alpha-D-Ribose 1-phosphate => Phosphate + Nicotinate D-ribonucleoside in the cytosol. Nucleotide phosphatase (EC 2.4.2.1), no gene assigned.
- ATP + Nicotinate D-ribonucleoside => ADP + H+ + Nicotinate D-ribonucleotide in the cytosol. Nicotinate D-ribonucleotide synthase (ATP) (EC 2.7.1.173), encoded by WP_088053088.1.